Pathway: Butanoate metabolism - Engelhardtia mirabilis
KEGG pathway pbap00650
Organism: Engelhardtia mirabilis (Prokaryotes > Bacteria > Planctomycetota > Engelhardtia)
Derived from the reference map by orthology, which does not show that the pathway is active here.
Only part of this genome's gene assignments is listed here.
Class: Metabolism > Carbohydrate metabolism

Reactions
Acetyl-CoA <=> Acetoacetyl-CoA. 2 Acetyl-CoA <=> CoA + Acetoacetyl-CoA (R00238, EC 2.3.1.9). Catalysed by acetyl-CoA C-acetyltransferase: thlA_1 (Pla133_16060), thlA_2 (Pla133_16250).
Acetoacetate <=> (R)-3-Hydroxybutanoate. (R)-3-Hydroxybutanoate + NAD+ <=> Acetoacetate + NADH + H+ (R01361, EC 1.1.1.30). Catalysed by 3-hydroxybutyrate dehydrogenase: bdhA (Pla133_15510).
Succinate <=> Fumarate. Quinone + Succinate <=> Hydroquinone + Fumarate (R02164, EC 1.3.5.1). Catalysed by succinate dehydrogenase flavoprotein subunit: frdA (Pla133_26360); succinate dehydrogenase iron-sulfur subunit: frdB (Pla133_26370).
Pyruvate => Acetyl-CoA. 2 Reduced ferredoxin + Acetyl-CoA + CO2 + 2 H+ <=> 2 Oxidized ferredoxin + Pyruvate + CoA (R01196, EC 1.2.7.11). Catalysed by 2-oxoglutarate/2-oxoacid ferredoxin oxidoreductase subunit alpha: korA (Pla133_09120); 2-oxoglutarate/2-oxoacid ferredoxin oxidoreductase subunit beta: korB (Pla133_09130).
Butanal => Butanoyl-CoA. Butanal + CoA + NAD+ <=> Butanoyl-CoA + NADH + H+ (R01172, EC 1.2.1.10). Catalysed by acetaldehyde dehydrogenase (acetylating): adhE (Pla133_41390).
Butanoyl-CoA => Crotonoyl-CoA. Butanoyl-CoA + FAD <=> FADH2 + Crotonoyl-CoA (R01175, EC 1.3.8.1). Catalysed by butyryl-CoA dehydrogenase: acdA_1 (Pla133_16080), acdA_2 (Pla133_16100).
Crotonoyl-CoA <=> (S)-3-Hydroxybutanoyl-CoA. (S)-3-Hydroxybutanoyl-CoA <=> Crotonoyl-CoA + H2O (R03026, EC 4.2.1.150, 4.2.1.17). Catalysed by short-chain-enoyl-CoA hydratase: echA8_1 (Pla133_16290), echA8_2 (Pla133_40260); 3-hydroxyacyl-CoA dehydrogenase / enoyl-CoA hydratase / 3-hydroxybutyryl-CoA epimerase: fadJ (Pla133_40800).
(S)-3-Hydroxybutanoyl-CoA <=> Acetoacetyl-CoA. (S)-3-Hydroxybutanoyl-CoA + NAD+ <=> Acetoacetyl-CoA + NADH + H+ (R01975, EC 1.1.1.35). Catalysed by 3-hydroxyacyl-CoA dehydrogenase / enoyl-CoA hydratase / 3-hydroxybutyryl-CoA epimerase: fadJ.
(S)-3-Hydroxybutanoyl-CoA <=> Acetoacetyl-CoA. (S)-3-Hydroxybutanoyl-CoA + NADP+ <=> Acetoacetyl-CoA + NADPH + H+ (R01976, EC 1.1.1.157). Catalysed by 3-hydroxybutyryl-CoA dehydrogenase: mmgB_1 (Pla133_16070), mmgB_2 (Pla133_16260), mmgB_3 (Pla133_44150).
(S)-3-Hydroxybutanoyl-CoA <=> (R)-3-Hydroxybutanoyl-CoA (R03276, EC 5.1.2.3). Catalysed by 3-hydroxyacyl-CoA dehydrogenase / enoyl-CoA hydratase / 3-hydroxybutyryl-CoA epimerase: fadJ.
